Cationic antimicrobial peptide (CAMP) resistance - Gottfriedia acidiceleris
KEGG pathway gaj01503
Organism: Gottfriedia acidiceleris (Prokaryotes > Bacteria > Bacilli > Gottfriedia)
Genes are placed on KEGG's reference pathway by orthology. The organism may not use every step.
Class: Human Diseases > Drug resistance: antimicrobial

## Interactions and regulation (reference wiring, genes placed by orthology)
- Key: -> activation, -| inhibition, => induced expression, =| repressed expression, --- binding, -+- dissociation, ..> indirect effect, -/- lost interaction, ... state change.
- dltD --- dltB
- dltC --- D-Alanine

## Genes
- cwlD (MY490_00920): N-acetylmuramoyl-L-alanine amidase CwlD [K01448; EC 3.5.1.28]
- MY490_08110: N-acetylmuramoyl-L-alanine amidase [K01448; EC 3.5.1.28]
- MY490_08025: L,D-transpeptidase [K19236]
- MY490_13175: L,D-transpeptidase [K19236]
- dltA (MY490_19525): D-alanine--poly(phosphoribitol) ligase subunit DltA [K03367; EC 6.1.1.13]
- dltB (MY490_19530): D-alanyl-lipoteichoic acid biosynthesis protein DltB [K03739]
- dltC (MY490_19535): D-alanine--poly(phosphoribitol) ligase subunit 2 [K14188; EC 6.1.1.13]
- dltD (MY490_19540): D-alanyl-lipoteichoic acid biosynthesis protein DltD [K03740]
- MY490_04425: phosphatidylglycerol lysyltransferase domain-containing protein [K14205; EC 2.3.2.3]
- mprF (MY490_18190): bifunctional lysylphosphatidylglycerol flippase/synthetase MprF [K14205; EC 2.3.2.3]
